Biosynthesis of type II polyketide backbone - Nocardia sputorum
KEGG pathway nspu01056
Organism: Nocardia sputorum (Prokaryotes > Bacteria > Actinomycetota > Nocardia)
The steps and any description are KEGG's general ones. This genome's genes are matched to them by orthology.
Class: Metabolism > Metabolism of terpenoids and polyketides

Reactions
  Malonyl-CoA => 3,5,7,9,11,13,15-Heptaoxo-hexadecanoyl-[acp]. 8 Malonyl-CoA + Acyl-carrier protein <=> 3,5,7,9,11,13,15-Heptaoxo-hexadecanoyl-[acp] + 8 CO2 + 8 CoA (R09258, EC 2.3.1.-). Catalysed by minimal PKS ketosynthase (KS/KS alpha): IFM12276_11100; minimal PKS chain-length factor (CLF/KS beta): IFM12276_11090; minimal PKS acyl carrier protein: IFM12276_11080.
  3,5,7,9,11,13,15-Heptaoxo-hexadecanoyl-[acp] <=> 7,9,12-Octaketide intermediate 1 (R09259). Catalysed by minimal PKS ketosynthase (KS/KS alpha): IFM12276_11100; minimal PKS chain-length factor (CLF/KS beta): IFM12276_11090; minimal PKS acyl carrier protein: IFM12276_11080.
  7,9,12-Octaketide intermediate 1 => 7,9,12-Octaketide intermediate 2. 7,9,12-Octaketide intermediate 1 + NADPH + H+ <=> 7,9,12-Octaketide intermediate 2 + NADP+ (R09262, EC 1.1.1.-). Catalysed by ketoreductase: actIII (IFM12276_10990).
  7,9,12-Octaketide intermediate 2 => 7,9,12-Octaketide intermediate 3. 7,9,12-Octaketide intermediate 2 <=> 7,9,12-Octaketide intermediate 3 + 2 H2O (R09265, EC 4.2.1.-). Catalysed by aromatase: IFM12276_11070.
  Malonamoyl-[acyl-carrier protein] + Malonyl-CoA => 18-Carbamoyl-3,5,7,9,11,13,15,17-octaoxooctadecanoyl-[acp]. Malonamoyl-[acyl-carrier protein] + 8 Malonyl-CoA <=> 18-Carbamoyl-3,5,7,9,11,13,15,17-octaoxooctadecanoyl-[acp] + 8 CO2 + 8 CoA (R11516, EC 2.3.1.260). Catalysed by minimal PKS ketosynthase (KS/KS alpha): IFM12276_11100; minimal PKS chain-length factor (CLF/KS beta): IFM12276_11090; minimal PKS acyl carrier protein: IFM12276_11080.
  18-Carbamoyl-3,5,7,9,11,13,15,17-octaoxooctadecanoyl-[acp] => C-9 Reduced nonaketamide. 18-Carbamoyl-3,5,7,9,11,13,15,17-octaoxooctadecanoyl-[acp] + NADPH + H+ <=> C-9 Reduced nonaketamide + NADP+ (R06642, EC 1.1.1.-). Catalysed by ketoreductase: actIII.
  Malonyl-CoA => 3,5,7,9,11,13,15,17,19-Nonaoxo-eicosanoyl-[acp]. 10 Malonyl-CoA + Acyl-carrier protein <=> 3,5,7,9,11,13,15,17,19-Nonaoxo-eicosanoyl-[acp] + 10 CO2 + 10 CoA (R06643, EC 2.3.1.235, 2.3.1.-). Catalysed by minimal PKS ketosynthase (KS/KS alpha): IFM12276_11100; minimal PKS chain-length factor (CLF/KS beta): IFM12276_11090; minimal PKS acyl carrier protein: IFM12276_11080.
  7,9,12-Decaketide intermediate 1 => 7,9,12-Decaketide intermediate 2. 7,9,12-Decaketide intermediate 1 + NADPH + H+ <=> 7,9,12-Decaketide intermediate 2 + NADP+ (R09263, EC 1.1.1.-). Catalysed by ketoreductase: actIII.
  Acetyl-CoA + Malonyl-CoA => 3,5,7,9,11,13,15-Heptaoxo-hexadecanoyl-[acp]. Acetyl-CoA + 7 Malonyl-CoA + Acyl-carrier protein <=> 3,5,7,9,11,13,15-Heptaoxo-hexadecanoyl-[acp] + 7 CO2 + 7 CoA (R06635, EC 2.3.1.-). Catalysed by minimal PKS ketosynthase (KS/KS alpha): IFM12276_11100; minimal PKS chain-length factor (CLF/KS beta): IFM12276_11090; minimal PKS acyl carrier protein: IFM12276_11080.
  Butanoyl-CoA + Malonyl-CoA => 3,5,7,9,11,13,15-Heptaoxo-octadecanoyl-[acp]. Butanoyl-CoA + 7 Malonyl-CoA + Acyl-carrier protein <=> 3,5,7,9,11,13,15-Heptaoxo-octadecanoyl-[acp] + 7 CO2 + 7 CoA (R06637, EC 2.3.1.-). Catalysed by minimal PKS ketosynthase (KS/KS alpha): IFM12276_11100; minimal PKS chain-length factor (CLF/KS beta): IFM12276_11090; minimal PKS acyl carrier protein: IFM12276_11080.
  Malonyl-CoA + Propanoyl-CoA => 3,5,7,9,11,13,15,17,19-Nonaoxo-henicosanoyl-[acp]. Propanoyl-CoA + 9 Malonyl-CoA + Acyl-carrier protein <=> 3,5,7,9,11,13,15,17,19-Nonaoxo-henicosanoyl-[acp] + 9 CO2 + 9 CoA (R06644, EC 2.3.1.-). Catalysed by minimal PKS ketosynthase (KS/KS alpha): IFM12276_11100; minimal PKS chain-length factor (CLF/KS beta): IFM12276_11090; minimal PKS acyl carrier protein: IFM12276_11080.
  Links 7,9,12-Decaketide intermediate 4 and 7,9,12-Decaketide intermediate 5. 7,9,12-Decaketide intermediate 4 + NADPH + H+ <=> 7,9,12-Decaketide intermediate 5 + NADP+ (R09264, EC 1.1.1.-). Catalysed by ketoreductase: actIII.
  Butanoyl-CoA + Malonyl-CoA => 3,5,7,9,11,13,15,17,19-Nonaoxo-docosanoyl-[acp]. Butanoyl-CoA + 9 Malonyl-CoA + Acyl-carrier protein <=> 3,5,7,9,11,13,15,17,19-Nonaoxo-docosanoyl-[acp] + 9 CO2 + 9 CoA (R06645, EC 2.3.1.-). Catalysed by minimal PKS ketosynthase (KS/KS alpha): IFM12276_11100; minimal PKS chain-length factor (CLF/KS beta): IFM12276_11090; minimal PKS acyl carrier protein: IFM12276_11080.

Modules complete in this genome
  Type II polyketide backbone biosynthesis, acyl-CoA + malonyl-CoA => polyketide (M00778)
